Organism: Dinoroseobacter shibae DFL 12 = DSM 16493. Proteins placed by automatic annotation (unreviewed entries).

Sub-pathway: dTMP from thymine
Step 1 of 2: thymidine phosphorylase (EC 2.4.2.4); pyrimidine-nucleoside phosphorylase (EC 2.4.2.2). Genes: deoA (Dshi_0828, A8LRC3)
  thymidine + phosphate = 2-deoxy-alpha-D-ribose 1-phosphate + thymine [RHEA:16037]

Pathway: dTMP biosynthesis via salvage pathway (pyrimidine metabolism) in Dinoroseobacter shibae DFL 12 = DSM 16493.
